Organism: Cucumis sativus
Source: MapMan bin assignment (MapMan store resource 536)

Tyrosine aminotransferase (1):
csav3_4g033420

4-hydroxyphenylpyruvate dioxygenase (1):
csav3_4g032000

Homogentisate phytyltransferase (1):
csav3_2g008500

MPBQ-methyltransferase (1):
csav3_2g013820

Cyclase (1):
csav3_2g030970

Methyltransferase (1):
csav3_2g036010

Phytol kinase (1):
csav3_2g032860

Phytyl-phosphate kinase (1):
csav3_4g008250

MapMan bin: Redox homeostasis > tocopherol biosynthesis
Identifier: 10.6
Parent bin: Redox homeostasis
Child terms with annotated genes: Redox homeostasis > tocopherol biosynthesis > tyrosine aminotransferase (1); Redox homeostasis > tocopherol biosynthesis > 4-hydroxyphenylpyruvate dioxygenase (HPPD) (1); Redox homeostasis > tocopherol biosynthesis > homogentisate phytyltransferase (HPT) (1); Redox homeostasis > tocopherol biosynthesis > MPBQ-methyltransferase (VTE3) (1); Redox homeostasis > tocopherol biosynthesis > tocopherol cyclase (VTE1/TC) (1); Redox homeostasis > tocopherol biosynthesis > gamma-tocopherol methyltransferase (VTE4/TMT) (1); Redox homeostasis > tocopherol biosynthesis > phytol kinase (VTE5) (1); Redox homeostasis > tocopherol biosynthesis > phytyl-phosphate kinase (VTE6) (1)
